jasmonoyl-L-isoleucine inactivation

Organism: Arabidopsis lyrata
Source: AlyrataCyc enzyme list, placed on PMN pathways by enzyme name (computationally predicted pathway/genome database)

Identifier: PWY-7859
Pathway class: Metabolite Inactivation
Linked pathways: (+)-7-epi-jasmonoyl-L-isoleucine -> jasmonoyl-amino acid conjugates biosynthesis I
Expected taxonomic range: Viridiplantae
Expected taxonomic range: Viridiplantae
References: PMID 27459369, 17995915, 21576464, 25210037, 24467969, 12637544

Summary (from the reference record of this pathway):
Jasmonates, including the conjugate jasmonoyl-L-isoleucine (JA-ILe), are an important class of compounds, related to jasmonic acid, found in many, if not all, plant species. These compounds may participate in a number of biological processes including resistance to herbivores and some pathogens, senescence, reproductive development, and protection against ozone [PMID 16807821, 17513307, 19025383]. The hormonal action of jasmonate is controlled by the precise balance between its biosynthesis and inactivation. One of the main inactivation pathways is the oxidation of jasmonoyl-L-isoleucine at the C-12 position. Three successive oxidation steps, catalyzed by cytochromes P450 CYP94B3 and CYP94C1, can convert the compound to (+)-7-epi-12-hydroxyjasmonoyl-L-isoleucine (12-OHJA), (+)-7-epi-12-oxojasmonoyl-L-isoleucine and (+)-7-epi-12-hydroxy-12-oxojasmonoyl-L-isoleucine [PMID 22215670, 26164240]. The biological role of 12-OHJA is ambiguous. It has been shown to induce tuber formation in potatoes. It appears not to effect root growth and germination in tomato [PMID 17995915], although it does prompt distinct sets of transcriptional changes in that plant [PMID 17995915]. 12OH-JA-Ile is less effective than JA-Ile in promoting COI1-JAZ interaction, although it still maintains some activity as a receptor ligand [PMID 21576464]. 12COOH-JA-Ile, on the other hand, is completely inactive in promoting COI1-JAZ interaction [PMID 25210037]. A branching point exists at the level of (+)-7-epi-12-hydroxyjasmonoyl-L-isoleucine due to the action of hydrolases encoded by the ILL4 and ILL6 genes, which liberate the isoleucyl group, generating cis-tuberonic acid, which so far appears to be inactive. cis-tuberonic acid is known to be sulfated into a 12-hydroxyjasmonate sulfate (12-OHJA) [PMID 17995915] and glucosylated into cis-tuberonic acid glucoside [PMID 24467969]. No biological activity has been attributed to the sulfated 12-OHJA derivative. Unlike methyl JA, a 12-hydroxyjasmonate sulfate does not inhibit germination or root elongation in tomato seedlings [PMID 17995915]. Its fate is also not clear, but it is not likely to be a hydrolyzable storage form of hydroxyjasmonate because the Arabidopsis genome is not predicted to encode sulfatases [PMID 12637544].

Reactions in order:
1. (+)-7-epi-jasmonoyl-L-isoleucine + NADPH + dioxygen + H+ => (+)-7-epi-12-hydroxyjasmonoyl-L-isoleucine + NADP+ + H2O (EC 1.14.13; RXN-12421)
   enzyme: jasmonoyl-L-amino acid 12-hydroxylase, encoded by AL5G27970, AL3G10230, AL1G49030, AL5G38000, AL8G40510
2. (+)-7-epi-12-hydroxyjasmonoyl-L-isoleucine + a reduced [NADPH-hemoprotein reductase] + dioxygen => (+)-7-epi-12-oxojasmonoyl-L-isoleucine + an oxidized [NADPH-hemoprotein reductase] + 2 H2O (RXN-18479)
   no enzyme is linked to this step in the database
3. (+)-7-epi-12-oxojasmonoyl-L-isoleucine + a reduced [NADPH-hemoprotein reductase] + dioxygen => (+)-7-epi-12-hydroxy-12-oxojasmonoyl-L-isoleucine + H2O + an oxidized [NADPH-hemoprotein reductase] + H+ (RXN-18480)
   no enzyme is linked to this step in the database
4. (+)-7-epi-12-hydroxyjasmonoyl-L-isoleucine + H2O => cis-tuberonic acid + L-isoleucine (EC 3.5.1.127; RXN-18481)
   enzyme: jasmonoyl-L-isoleucine hydrolase, encoded by AL1G52280, AL1G59780, AL8G29260, AL1G59730
   follows step 1
5. UDP-α-D-glucose + cis-tuberonic acid => cis-tuberonic acid glucoside + UDP + H+ (EC 2.4.1.-; RXN-18482)
   no enzyme is linked to this step in the database
6. tuberonic acid + 3'-phosphoadenylyl-sulfate => adenosine 3',5'-bisphosphate + a 12-hydroxyjasmonate sulfate + H+ (EC 2.8.2; RXN-10451)
   enzyme: 12-hydroxyjasmonate sulfotransferase, encoded by AL6G17160
   follows step 4

Genes (10): AL5G27970, AL3G10230, AL1G49030, AL5G38000, AL8G40510, AL1G52280, AL1G59780, AL8G29260, AL1G59730, AL6G17160
